Lipoprotein biosynthesis (diacylglyceryl transfer) in Pandoraea oxalativorans

Class: Protein modification. Proteins placed by automatic annotation (unreviewed entries).

Member: phosphatidylglycerol--prolipoprotein diacylglyceryl transferase (EC 2.5.1.145). Genes: lgt (MB84_10690, A0A0E3YDE1)
  L-cysteinyl-[prolipoprotein] + a 1,2-diacyl-sn-glycero-3-phospho-(1'-sn-glycerol) = an S-1,2-diacyl-sn-glyceryl-L-cysteinyl-[prolipoprotein] + sn-glycerol 1-phosphate + H(+) [RHEA:56712]
